Organism: Photobacterium aphoticum. Proteins placed by automatic annotation (unreviewed entries).

Sub-pathway: 5-aminolevulinate from L-glutamyl-tRNA(Glu)
Step 1 of 2: glutamyl-tRNA reductase (EC 1.2.1.70). Genes: hemA (ABT58_07670, A0A0J1JHL7)
  (S)-4-amino-5-oxopentanoate + tRNA(Glu) + NADP(+) = L-glutamyl-tRNA(Glu) + NADPH + H(+) [RHEA:12344]
Step 2 of 2: glutamate-1-semialdehyde 2,1-aminomutase (EC 5.4.3.8). Genes: hemL (ABT58_11335, A0A0J1GMZ1)
  (S)-4-amino-5-oxopentanoate = 5-aminolevulinate [RHEA:14265]

Sub-pathway: coproporphyrinogen-III from 5-aminolevulinate
Step 1 of 4: porphobilinogen synthase (EC 4.2.1.24). Genes: ABT58_08220 (A0A0J1GNQ3)
  2 5-aminolevulinate = porphobilinogen + 2 H2O + H(+) [RHEA:24064]
Step 2 of 4: hydroxymethylbilane synthase (EC 2.5.1.61). Genes: hemC (ABT58_08175, A0A0J1GNM2)
  4 porphobilinogen + H2O = hydroxymethylbilane + 4 NH4(+) [RHEA:13185]
Step 3 of 4: uroporphyrinogen-III synthase (EC 4.2.1.75). Genes: ABT58_08180 (A0A0J1GPK6)
  hydroxymethylbilane = uroporphyrinogen III + H2O [RHEA:18965]
Step 4 of 4: uroporphyrinogen decarboxylase (EC 4.1.1.37). Genes: hemE (ABT58_11885, A0A0J1GLS4)
  uroporphyrinogen III + 4 H(+) = coproporphyrinogen III + 4 CO2 [RHEA:19865]

Sub-pathway: protoporphyrinogen-IX from coproporphyrinogen-III (AdoMet route)
Step 1 of 1: coproporphyrinogen dehydrogenase (EC 1.3.98.3). Genes: ABT58_08035 (A0A0J1GNZ7)
  coproporphyrinogen III + 2 S-adenosyl-L-methionine = protoporphyrinogen IX + 2 5'-deoxyadenosine + 2 L-methionine + 2 CO2 [RHEA:15425]

Sub-pathway: protoporphyrinogen-IX from coproporphyrinogen-III (O2 route)
Step 1 of 1: coproporphyrinogen oxidase (EC 1.3.3.3). Genes: hemF (ABT58_01085, A0A0J1GT01)
  coproporphyrinogen III + O2 + 2 H(+) = protoporphyrinogen IX + 2 CO2 + 2 H2O [RHEA:18257]

Sub-pathway: protoporphyrin-IX from protoporphyrinogen-IX
Step 1 of 1: protoporphyrinogen IX dehydrogenase (quinone) (EC 1.3.5.3). Genes: hemG (ABT58_01445, A0A0J1JLH5)
  protoporphyrinogen IX + 3 a menaquinone = protoporphyrin IX + 3 a menaquinol [RHEA:27409]
  protoporphyrinogen IX + 3 a ubiquinone = protoporphyrin IX + 3 a ubiquinol [RHEA:63936]
  protoporphyrinogen IX + 3 a quinone = protoporphyrin IX + 3 a quinol [RHEA:65032]

Pathway: protoporphyrin-IX biosynthesis (porphyrin-containing compound metabolism) in Photobacterium aphoticum.
